L-histidine degradation into L-glutamate in Delftia acidovorans SPH-1

Class: Amino-acid degradation. Proteins placed by automatic annotation (unreviewed entries).

Sub-pathway: N-formimidoyl-L-glutamate from L-histidine
Step 1 of 3: histidine ammonia-lyase (EC 4.3.1.3). Genes: hutH (Daci_0149, A9BPC8)
  L-histidine = trans-urocanate + NH4(+) [RHEA:21232]
Step 2 of 3: urocanate hydratase (EC 4.2.1.49). Genes: hutU (Daci_0150, A9BPC9)
  4-imidazolone-5-propanoate = trans-urocanate + H2O [RHEA:13101]
Step 3 of 3: imidazolonepropionase (EC 3.5.2.7). Genes: hutI (Daci_0152, A9BPD1)
  4-imidazolone-5-propanoate + H2O = N-formimidoyl-L-glutamate [RHEA:23660]
